L-histidine degradation into L-glutamate in Machaerirhynchus nigripectus

Class: Amino-acid degradation. Proteins placed by automatic annotation (unreviewed entries).

Sub-pathway: N-formimidoyl-L-glutamate from L-histidine
Step 3 of 3: imidazolonepropionase (EC 3.5.2.7). Genes: Amdhd1 (MACNIG_R02444, A0A7K6IU35)
  4-imidazolone-5-propanoate + H2O = N-formimidoyl-L-glutamate [RHEA:23660]

Not placed at a step:
Other members. Genes: Ftcd (MACNIG_R05930, A0A7K6JE31)
